# Long-term potentiation - Nyctereutes procyonoides (raccoon dog)
KEGG pathway npo04720
Organism: Nyctereutes procyonoides (raccoon dog) (Eukaryotes > Animals > Mammals > Carnivora)
The steps and any description are KEGG's general ones. This genome's genes are matched to them by orthology.
Class: Organismal Systems > Nervous system

Interactions and regulation (reference wiring, genes placed by orthology)
  L-Glutamate activates GRIA1/GRIA2, GRIN1 group (GRIN1, GRIN2A, GRIN2B, GRIN2C, GRIN2D) and GRM1/GRM5.
  GRIA1/GRIA2 acts indirectly on GRIN1 group.
  GRIN1 group is linked to CALM1 group (CALM1, CALML6, CALM3, CALML4, CALM2, CALML5, 129513685 [CALM]) via Calcium cation.
  CALM1 group is linked to CACNA1C and ITPR1/ITPR2/ITPR3 via Calcium cation.
  CALM1 group activates PPP3CB group (PPP3CB, PPP3CA, PPP3CC, PPP3R2, PPP3R1), ADCY8/129515724 [ADCY1]/129516202 [ADCY1], CAMK2G group (CAMK2G, CAMK2A, CAMK2B, CAMK2D), HRAS/KRAS/NRAS and CAMK4.
  ADCY8/129515724 [ADCY1]/129516202 [ADCY1] is linked to PRKACB/PRKACA and RAPGEF3 via 3',5'-Cyclic AMP.
  RAPGEF3 activates RAP1A/RAP1B.
  RAP1A/RAP1B activates BRAF/RAF1/ARAF.
  BRAF/RAF1/ARAF activates MAP2K1/MAP2K2.
  MAP2K1/MAP2K2 activates MAPK1/MAPK3/129502349 [ERK].
  MAPK1/MAPK3/129502349 [ERK] activates RPS6KA2 group (RPS6KA2, RPS6KA1, RPS6KA6, RPS6KA3).
  RPS6KA2 group activates ATF4 by phosphorylation.
  PRKACB/PRKACA activates RAP1A/RAP1B and MAPK1/MAPK3/129502349 [ERK].
  PRKACB/PRKACA activates GRIA1/GRIA2 and PPP1R1A by phosphorylation.
  PPP1R1A inhibits PPP1CA/PPP1CC/PPP1CB.
  PPP1CA/PPP1CC/PPP1CB inhibits CAMK2G group.
  CAMK2G group activates GRM1/GRM5.
  CAMK2G group activates GRIA1/GRIA2 by phosphorylation.
  CAMK2G group acts indirectly on MAPK1/MAPK3/129502349 [ERK].
  GRM1/GRM5 activates GNAQ.
  GNAQ activates PLCB1 group (PLCB1, PLCB4, PLCB3, PLCB2).
  PLCB1 group is linked to PRKCA/PRKCB/PRKCG via Diacylglycerol.
  PLCB1 group is linked to ITPR1/ITPR2/ITPR3 via D-myo-Inositol 1,4,5-trisphosphate.
  PRKCA/PRKCB/PRKCG acts indirectly on GRIN1 group.
  PPP3CB group inhibits PPP1R1A.
  HRAS/KRAS/NRAS activates BRAF/RAF1/ARAF.
  CAMK4 activates EP300/CREBBP by phosphorylation.
  EP300/CREBBP binds ATF4.

Genes
  CALM1 (129495972): calmodulin-1 [K02183]
  CALML6 (129497741): calmodulin-like protein 6 [K02183]
  CALM3 (129500769): calmodulin-3 [K02183]
  CALML4 (129506414): calmodulin-like protein 4 isoform X1 [K02183]
  CALM2 (129511712): calmodulin-2 isoform X1 [K02183]
  129513685: calmodulin-like protein 3 [K02183]
  CALML5 (129513765): calmodulin-like protein 5 [K02183]
  PRKCA (129494612): protein kinase C alpha type [K02677; EC 2.7.11.13]
  HRAS (129494224): GTPase HRas isoform X1 [K02833]
  PRKACB (129519960): cAMP-dependent protein kinase catalytic subunit beta isoform X1 [K04345; EC 2.7.11.11]
  PRKACA (129521768): cAMP-dependent protein kinase catalytic subunit alpha isoform X1 [K04345; EC 2.7.11.11]
  PPP3CB (129509604): serine/threonine-protein phosphatase 2B catalytic subunit beta isoform isoform X1 [K04348; EC 3.1.3.16]
  PPP3CA (129521210): protein phosphatase 3 catalytic subunit alpha isoform X1 [K04348; EC 3.1.3.16]
  PPP3CC (129523448): serine/threonine-protein phosphatase 2B catalytic subunit gamma isoform isoform X1 [K04348; EC 3.1.3.16]
  RAP1A (129501387): ras-related protein Rap-1A [K04353]
  BRAF (129515848): serine/threonine-protein kinase B-raf isoform X1 [K04365; EC 2.7.11.1]
  RAF1 (129522592): RAF proto-oncogene serine/threonine-protein kinase isoform X1 [K04366; EC 2.7.11.1]
  MAP2K1 (129506345): dual specificity mitogen-activated protein kinase kinase 1 [K04368; EC 2.7.12.2]
  MAP2K2 (129522322): dual specificity mitogen-activated protein kinase kinase 2 [K04369; EC 2.7.12.2]
  129502349: mitogen-activated protein kinase 1/3 [K04371; EC 2.7.11.24]
  MAPK1 (129507918): mitogen-activated protein kinase 1 [K04371; EC 2.7.11.24]
  MAPK3 (129519082): mitogen-activated protein kinase 3 [K04371; EC 2.7.11.24]
  RPS6KA2 (129500413): ribosomal protein S6 kinase alpha-2 isoform X1 [K04373; EC 2.7.11.1]
  RPS6KA1 (129513891): ribosomal protein S6 kinase alpha-1 isoform X1 [K04373; EC 2.7.11.1]
  RPS6KA6 (129517499): ribosomal protein S6 kinase alpha-6 [K04373; EC 2.7.11.1]
  RPS6KA3 (129518199): ribosomal protein S6 kinase alpha-3 isoform X1 [K04373; EC 2.7.11.1]
  ATF4 (129511576): cyclic AMP-dependent transcription factor ATF-4 [K04374]
  EP300 (129511409): histone acetyltransferase p300 isoform X1 [K04498; EC 2.3.1.48]
  CREBBP (129520280): CREB-binding protein isoform X1 [K04498; EC 2.3.1.48]
  CAMK2G (129509461): calcium/calmodulin-dependent protein kinase type II subunit gamma isoform X1 [K04515; EC 2.7.11.17]
  CAMK2A (129509507): calcium/calmodulin-dependent protein kinase type II subunit alpha isoform X1 [K04515; EC 2.7.11.17]
  CAMK2B (129515997): calcium/calmodulin-dependent protein kinase type II subunit beta isoform X1 [K04515; EC 2.7.11.17]
  CAMK2D (129521159): calcium/calmodulin-dependent protein kinase type II subunit delta isoform X1 [K04515; EC 2.7.11.17]
  GRM1 (129500488): metabotropic glutamate receptor 1 isoform X1 [K04603]
  GRM5 (129506787): metabotropic glutamate receptor 5 isoform X1 [K04604]
  GNAQ (129500644): guanine nucleotide-binding protein G(q) subunit alpha [K04634]
  CACNA1C (129503382): LOW QUALITY PROTEIN: voltage-dependent L-type calcium channel subunit alpha-1C [K04850]
  ITPR1 (129521608): inositol 1,4,5-trisphosphate receptor type 1 isoform X1 [K04958]
  ITPR2 (129505465): inositol 1,4,5-trisphosphate receptor type 2 [K04959]
  ITPR3 (129512495): inositol 1,4,5-trisphosphate receptor type 3 isoform X1 [K04960]
  GRIA1 (129509702): glutamate receptor 1 isoform X1 [K05197]
  GRIA2 (129516741): glutamate receptor 2 isoform X1 [K05198]
  GRIN1 (129505656): glutamate receptor ionotropic, NMDA 1 isoform X1 [K05208]
  GRIN2A (129520006): glutamate receptor ionotropic, NMDA 2A isoform X1 [K05209]
  GRIN2B (129517144): glutamate receptor ionotropic, NMDA 2B [K05210]
  GRIN2C (129511343): glutamate receptor ionotropic, NMDA 2C [K05211]
  GRIN2D (129500619): LOW QUALITY PROTEIN: glutamate receptor ionotropic, NMDA 2D [K05212]
  PLCB1 (129496894): 1-phosphatidylinositol 4,5-bisphosphate phosphodiesterase beta-1 isoform X1 [K05858; EC 3.1.4.11]
  PLCB4 (129497646): 1-phosphatidylinositol 4,5-bisphosphate phosphodiesterase beta-4 isoform X1 [K05858; EC 3.1.4.11]
  PLCB3 (129500550): 1-phosphatidylinositol 4,5-bisphosphate phosphodiesterase beta-3 [K05858; EC 3.1.4.11]
  PLCB2 (129504276): 1-phosphatidylinositol 4,5-bisphosphate phosphodiesterase beta-2 isoform X1 [K05858; EC 3.1.4.11]
  CAMK4 (129503274): calcium/calmodulin-dependent protein kinase type IV [K05869; EC 2.7.11.17]
  PPP3R2 (129495049): calcineurin subunit B type 2 [K06268]
  PPP3R1 (129511439): calcineurin subunit B type 1 [K06268]
  PPP1CA (129503123): serine/threonine-protein phosphatase PP1-alpha catalytic subunit [K06269; EC 3.1.3.16]
  PPP1CC (129508013): serine/threonine-protein phosphatase PP1-gamma catalytic subunit isoform X1 [K06269; EC 3.1.3.16]
  PPP1CB (129510821): serine/threonine-protein phosphatase PP1-beta catalytic subunit [K06269; EC 3.1.3.16]
  KRAS (129505561): GTPase KRas isoform X1 [K07827]
  NRAS (129501466): GTPase NRas [K07828]
  RAP1B (129511430): ras-related protein Rap-1b [K07836]
  RAPGEF3 (129505637): rap guanine nucleotide exchange factor 3 isoform X1 [K08014]
  129515724: adenylate cyclase 1 [K08041; EC 4.6.1.1]
  129516202: adenylate cyclase 1 [K08041; EC 4.6.1.1]
  ADCY8 (129502672): adenylate cyclase type 8 [K08048; EC 4.6.1.1]
  PPP1R1A (129517419): protein phosphatase 1 regulatory subunit 1A isoform X1 [K08050]
  ARAF (129518309): serine/threonine-protein kinase A-Raf [K08845; EC 2.7.11.1]
  PRKCB (129519978): protein kinase C beta type isoform X1 [K19662; EC 2.7.11.13]
  PRKCG (129500385): protein kinase C gamma type [K19663; EC 2.7.11.13]
